Lysine biosynthesis - Stigmatella aurantiaca
KEGG pathway sur00300
Organism: Stigmatella aurantiaca (Prokaryotes > Bacteria > Myxococcota > Stigmatella)
Derived from the reference map by orthology, which does not show that the pathway is active here.
Class: Metabolism > Amino acid metabolism

Lysine biosynthesis, succinyl-DAP pathway, aspartate => lysine (module M00016, complete in this genome):
Step 1: L-Aspartate => 4-Phospho-L-aspartate. ATP + L-Aspartate <=> ADP + 4-Phospho-L-aspartate (R00480, EC 2.7.2.4). Catalysed by aspartate kinase: lysC (STAUR_3223), STAUR_3991, STAUR_5666, STAUR_6101.
Step 2: 4-Phospho-L-aspartate => L-Aspartate 4-semialdehyde. L-Aspartate 4-semialdehyde + Orthophosphate + NADP+ <=> 4-Phospho-L-aspartate + NADPH + H+ (R02291, EC 1.2.1.11). Catalysed by aspartate-semialdehyde dehydrogenase: STAUR_3287, asd (STAUR_5040).
Step 3: L-Aspartate 4-semialdehyde => (2S,4S)-4-Hydroxy-2,3,4,5-tetrahydrodipicolinate. L-Aspartate 4-semialdehyde + Pyruvate <=> (2S,4S)-4-Hydroxy-2,3,4,5-tetrahydrodipicolinate + H2O (R10147, EC 4.3.3.7). Catalysed by 4-hydroxy-tetrahydrodipicolinate synthase: STAUR_3111, dapA (STAUR_6597).
Step 4: (2S,4S)-4-Hydroxy-2,3,4,5-tetrahydrodipicolinate => 2,3,4,5-Tetrahydrodipicolinate. 2,3,4,5-Tetrahydrodipicolinate + NAD+ + H2O <=> (2S,4S)-4-Hydroxy-2,3,4,5-tetrahydrodipicolinate + NADH + H+ (R04198, EC 1.17.1.8). Catalysed by 4-hydroxy-tetrahydrodipicolinate reductase: STAUR_6596. Alternatively: 2,3,4,5-Tetrahydrodipicolinate + NADP+ + H2O <=> (2S,4S)-4-Hydroxy-2,3,4,5-tetrahydrodipicolinate + NADPH + H+ (R04199, EC 1.17.1.8). Catalysed by 4-hydroxy-tetrahydrodipicolinate reductase: STAUR_6596.
Step 5: 2,3,4,5-Tetrahydrodipicolinate => N-Succinyl-2-L-amino-6-oxoheptanedioate. Succinyl-CoA + 2,3,4,5-Tetrahydrodipicolinate + H2O <=> CoA + N-Succinyl-2-L-amino-6-oxoheptanedioate (R04365, EC 2.3.1.117). Catalysed by 2,3,4,5-tetrahydropyridine-2,6-dicarboxylate N-succinyltransferase: STAUR_1103.
Step 6: N-Succinyl-2-L-amino-6-oxoheptanedioate <=> N-Succinyl-LL-2,6-diaminoheptanedioate. N-Succinyl-LL-2,6-diaminoheptanedioate + 2-Oxoglutarate <=> N-Succinyl-2-L-amino-6-oxoheptanedioate + L-Glutamate (R04475, EC 2.6.1.17). Catalysed by acetylornithine/N-succinyldiaminopimelate aminotransferase: STAUR_2762, argD (STAUR_5078); N-succinyldiaminopimelate aminotransferase: STAUR_4248.
Step 7: N-Succinyl-LL-2,6-diaminoheptanedioate => LL-2,6-Diaminoheptanedioate. N-Succinyl-LL-2,6-diaminoheptanedioate + H2O <=> Succinate + LL-2,6-Diaminoheptanedioate (R02734, EC 3.5.1.18). Catalysed by succinyl-diaminopimelate desuccinylase: STAUR_1106.
Step 8: LL-2,6-Diaminoheptanedioate <=> meso-2,6-Diaminoheptanedioate (R02735, EC 5.1.1.7). Catalysed by diaminopimelate epimerase: dapF (STAUR_5836).
Step 9: meso-2,6-Diaminoheptanedioate => L-Lysine. meso-2,6-Diaminoheptanedioate <=> L-Lysine + CO2 (R00451, EC 4.1.1.20). Catalysed by diaminopimelate decarboxylase: lysA (STAUR_6598).

Further reactions:
  2-Oxoadipate <=> L-2-Aminoadipate. L-2-Aminoadipate + 2-Oxoglutarate <=> 2-Oxoadipate + L-Glutamate (R01939, EC 2.6.1.39). Catalysed by 2-aminoadipate transaminase: STAUR_2898, STAUR_3127.
  LysW-gamma-L-alpha-aminoadipyl 6-phosphate => LysW-gamma-L-alpha-aminoadipate 6-semialdehyde. LysW-gamma-L-alpha-aminoadipyl 6-phosphate + NADPH + H+ <=> LysW-gamma-L-alpha-aminoadipate 6-semialdehyde + NADP+ + Orthophosphate (R09777, EC 1.2.1.103). Catalysed by [amino group carrier protein]-6-phospho-L-2-aminoadipate/5-phospho-L-glutamate reductase: argC (STAUR_5875), STAUR_7165.
  meso-2,6-Diaminoheptanedioate => UDP-N-acetylmuramoyl-L-alanyl-gamma-D-glutamyl-meso-2,6-diaminopimelate. ATP + UDP-N-acetylmuramoyl-L-alanyl-D-glutamate + meso-2,6-Diaminoheptanedioate <=> ADP + Orthophosphate + UDP-N-acetylmuramoyl-L-alanyl-gamma-D-glutamyl-meso-2,6-diaminopimelate (R02788, EC 6.3.2.13). Catalysed by UDP-N-acetylmuramoyl-L-alanyl-D-glutamate--2,6-diaminopimelate ligase: murE (STAUR_6267).
  UDP-N-acetylmuramoyl-L-alanyl-gamma-D-glutamyl-meso-2,6-diaminopimelate => UDP-N-acetylmuramoyl-L-alanyl-D-glutamyl-6-carboxy-L-lysyl-D-alanyl-D-alanine. ATP + UDP-N-acetylmuramoyl-L-alanyl-gamma-D-glutamyl-meso-2,6-diaminopimelate + D-Alanyl-D-alanine <=> ADP + Orthophosphate + UDP-N-acetylmuramoyl-L-alanyl-D-glutamyl-6-carboxy-L-lysyl-D-alanyl-D-alanine (R04617, EC 6.3.2.10). Catalysed by UDP-N-acetylmuramoyl-tripeptide--D-alanyl-D-alanine ligase: murF (STAUR_6266).
  L-Homoserine <=> L-Aspartate 4-semialdehyde. L-Homoserine + NAD+ <=> L-Aspartate 4-semialdehyde + NADH + H+ (R01773, EC 1.1.1.3). Catalysed by homoserine dehydrogenase: STAUR_4601.
  L-Homoserine <=> L-Aspartate 4-semialdehyde. L-Homoserine + NADP+ <=> L-Aspartate 4-semialdehyde + NADPH + H+ (R01775, EC 1.1.1.3). Catalysed by homoserine dehydrogenase: STAUR_4601.

Modules complete in this genome:
  Lysine biosynthesis, succinyl-DAP pathway, aspartate => lysine (M00016)
